UMP biosynthesis via salvage pathway in Nostocoides jenkinsii Ben 74

Class: Pyrimidine metabolism. Proteins placed by automatic annotation (unreviewed entries).

Sub-pathway: UMP from uracil
Step 1 of 1: uracil phosphoribosyltransferase (EC 2.4.2.9). Genes: upp (BN13_1500015, A0A077M4N4)
  UMP + diphosphate = 5-phospho-alpha-D-ribose 1-diphosphate + uracil [RHEA:13017]
